MapMan bin: Protein homeostasis > protein quality control > cytosolic  Hsp70 chaperone system > chaperone (Hsp70)
Species: Actinidia chinensis
Database: MapMan bin assignment (PLAZA 5.0)
Identifier: 19.1.5.1
Parent bin: Protein homeostasis > protein quality control > cytosolic  Hsp70 chaperone system

Genes assigned to this bin (1):
- Actinidia08496
